Pyridoxal 5'-phosphate biosynthesis in Dactylellina haptotyla CBS 200.50

Class: Cofactor biosynthesis. Proteins placed by automatic annotation (unreviewed entries).

Member: pyridoxal 5'-phosphate synthase (glutamine hydrolyzing) (EC 4.3.3.6). Genes: H072_3418 (S8ANA4)
  aldehydo-D-ribose 5-phosphate + D-glyceraldehyde 3-phosphate + L-glutamine = pyridoxal 5'-phosphate + L-glutamate + phosphate + 3 H2O + H(+) [RHEA:31507]
